# RNA processing > pre-mRNA splicing > U12-type-intron-specific minor spliceosome > U11 small nuclear ribonucleoprotein particle (snRNP) > protein factor (U11-35K)

Organism: Cucumis sativus L.
Source: MapMan bin assignment (PLAZA 5.0)

Genes assigned to this bin (1):
- CsaV3_3G015860

Identifier: 16.2.4.1.1
Parent bin: RNA processing > pre-mRNA splicing > U12-type-intron-specific minor spliceosome > U11 small nuclear ribonucleoprotein particle (snRNP)
